Organism: Equus caballus

Ligands in cell-cell communication lists:
1. CD8A: listed by ConnectomeDB2025; inferred from the human pair; PMID 8320133

Receptor: LOC100050473